Pentose phosphate pathway in Marinomonas sp. (strain MWYL1)
Subsystem of Path2Models BMID000000141885, a genome-scale metabolic model of Marinomonas sp. (strain MWYL1). It holds 29 reactions and 45 genes.
The model assigns no subsystems; reactions are grouped by the KEGG pathway of their KEGG reaction, so a group may be only a fragment of its pathway. Arrows are two-way because the pipeline did not curate directions.

1. D-fructose-1,6-bisphosphate D-glyceraldehyde-3-phosphate-lyase (glycerone-phosphate-forming) (MNXR2184_i), EC 4.1.2.13
   D-fructofuranose 1,6-bisphosphate(4-) <-> D-glyceraldehyde 3-phosphate + glycerone phosphate  (intracellular)
   Genes: Mmwyl1_1951 or Mmwyl1_4316 or MetaCyc_GHKD_2595_MONOMER or MetaCyc_GHKD_1974_MONOMER or MetaCyc_GHKD_4427_MONOMER

2. 2-dehydro-3-deoxy-D-gluconate-6-phosphate D-glyceraldehyde-3-phosphate-lyase (MNXR1488_i), EC 4.1.2.-, 4.1.2.14
   pyruvate + D-glyceraldehyde 3-phosphate <-> 2-dehydro-3-deoxy-6-phosphonato-D-gluconate(3-)  (intracellular)
   Genes: Mmwyl1_0212 or Mmwyl1_1039 or MetaCyc_GHKD_212_MONOMER or MetaCyc_GHKD_1043_MONOMER

3. ATP:2-dehydro-3-deoxy-D-gluconate 6-phosphotransferase (MNXR1485_i), EC 2.7.1.45
   H(+) + 2-dehydro-3-deoxy-6-phosphonato-D-gluconate(3-) + ADP <-> ATP + 2-dehydro-3-deoxy-D-gluconate  (intracellular)
   Genes: Mmwyl1_3707 or MetaCyc_GHKD_3789_MONOMER

4. 6-Phospho-D-gluconate hydro-lyase(2-dehydro-3-deoxy-6-phospho-D-gluconate-forming) (MNXR1874_i), EC 4.2.1.12
   H2O + 2-dehydro-3-deoxy-6-phosphonato-D-gluconate(3-) <-> 6-phosphonatooxy-D-gluconate  (intracellular)
   Genes: Mmwyl1_1080 or MetaCyc_GHKD_1090_MONOMER

5. 6-phospho-D-gluconate:NADP+ 2-oxidoreductase (decarboxylating) (MNXR2793_i), EC 1.1.1.-, 1.1.1.44
   CO(2) + D-ribulose 5-phosphate(2-) + NADPH <-> 6-phosphonatooxy-D-gluconate + NADP(+)  (intracellular)
   Genes: Mmwyl1_3505 or MetaCyc_GHKD_3574_MONOMER

6. ATP:D-Gluconate 6-phosphotransferase (MNXR2794_i), EC 2.7.1.12
   H(+) + 6-phosphonatooxy-D-gluconate + ADP <-> ATP + D-gluconate  (intracellular)
   Genes: Mmwyl1_0695

7. D-gluconate:NADP+ 2-oxidoreductase (MNXR6884_i), EC 1.1.1.215
   H(+) + 2-dehydro-D-gluconate + NADPH <-> D-gluconate + NADP(+)  (intracellular)
   Genes: Mmwyl1_3708

8. D-Gluconate:(acceptor) 2-oxidoreductase (MNXR59281_i), EC 1.1.99.3
   H(+) + D-gluconate + FAD <-> H(+) + FADH2 + 2-dehydro-D-gluconate  (intracellular)
   Genes: Mmwyl1_3708

9. D-Glucono-1,5-lactone lactonohydrolase (MNXR5689_i), EC 3.1.1.17
   H2O + D-glucono-1,5-lactone <-> H(+) + D-gluconate  (intracellular)

10. D-glucose-6-phosphate:NADP+ 1-oxidoreductase (MNXR2456_i), EC 1.1.1.49
   H(+) + 6-O-phosphono-D-glucono-1,5-lactone + NADPH <-> NADP(+) + beta-D-glucose 6-phosphate(2-)  (intracellular)
   Genes: Mmwyl1_1038 or MetaCyc_GHKD_1042_MONOMER

11. alpha-D-Glucose 6-phosphate ketol-isomerase (MNXR6501_i), EC 5.1.3.15, 5.3.1.9
   alpha-D-glucose 6-phosphate(2-) <-> beta-D-glucose 6-phosphate(2-)  (intracellular)
   Genes: Mmwyl1_4018 or Mmwyl1_0617

12. 6-Phospho-D-glucono-1,5-lactone lactonohydrolase (MNXR4190_i), EC 3.1.1.31
   H2O + 6-O-phosphono-D-glucono-1,5-lactone <-> H(+) + 6-phosphonatooxy-D-gluconate  (intracellular)
   Genes: MetaCyc_GHKD_1042_MONOMER

13. Sedoheptulose-7-phosphate:D-glyceraldehyde-3-phosphate glycolaldehyde transferase (MNXR56324_i), EC 2.2.1.1
   sedoheptulose 7-phosphate(2-) + D-glyceraldehyde 3-phosphate <-> D-xylulose 5-phosphate(2-) + D-ribose 5-phosphate  (intracellular)
   Genes: Mmwyl1_4319 or MetaCyc_GHKD_4430_MONOMER

14. ATP:D-ribose-5-phosphate diphosphotransferase (MNXR55861_i), EC 2.7.6.1
   H(+) + AMP + 5-phosphoribosyl diphosphate <-> ATP + D-ribose 5-phosphate  (intracellular)
   Genes: Mmwyl1_1169 or Mmwyl1_3604 or MetaCyc_GHKD_1179_MONOMER or MetaCyc_GHKD_3673_MONOMER

15. ATP:D-ribose 5-phosphotransferase (MNXR57089_i), EC 2.7.1.15
   H(+) + ADP + D-ribose 5-phosphate <-> ATP + beta-D-ribose  (intracellular)
   Genes: Mmwyl1_1534

16. D-ribose-5-phosphate aldose-ketose-isomerase (MNXR55894_i), EC 5.3.1.20, 5.3.1.6
   D-ribulose 5-phosphate(2-) <-> D-ribose 5-phosphate  (intracellular)
   Genes: Mmwyl1_3112 or Mmwyl1_4136 or MetaCyc_GHKD_3174_MONOMER or MetaCyc_GHKD_4233_MONOMER

17. D-Ribose 1,5-phosphomutase (MNXR55844_i), EC 5.4.2.2, 5.4.2.7
   alpha-D-ribose 1-phosphate(2-) <-> D-ribose 5-phosphate  (intracellular)
   Genes: Mmwyl1_2159

18. D-Ribulose-5-phosphate 3-epimerase (MNXR4653_i), EC 5.1.3.1
   D-xylulose 5-phosphate(2-) <-> D-ribulose 5-phosphate(2-)  (intracellular)
   Genes: Mmwyl1_1057 or MetaCyc_GHKD_1061_MONOMER

19. D-Fructose 6-phosphate:D-glyceraldehyde-3-phosphate glycolaldehyde transferase (MNXR35646_i), EC 2.2.1.1
   D-xylulose 5-phosphate(2-) + D-erythrose 4-phosphate(2-) <-> D-glyceraldehyde 3-phosphate + beta-D-fructofuranose 6-phosphate(2-)  (intracellular)
   Genes: Mmwyl1_4319 or MetaCyc_GHKD_4430_MONOMER

20. sedoheptulose-7-phosphate:D-glyceraldehyde-3-phosphate glyceronetransferase (MNXR35645_i), EC 2.2.1.2
   D-erythrose 4-phosphate(2-) + beta-D-fructofuranose 6-phosphate(2-) <-> sedoheptulose 7-phosphate(2-) + D-glyceraldehyde 3-phosphate  (intracellular)
   Genes: Mmwyl1_1953 or Mmwyl1_2514 or MetaCyc_GHKD_1976_MONOMER or MetaCyc_GHKD_2558_MONOMER

21. D-Xylulose 5-phosphate D-glyceraldehyde-3-phosphate-lyase (adding phosphate; acetyl-phosphate-forming) (MNXR5894_i), EC 4.1.2.22, 4.1.2.9
   H2O + acetyl phosphate(2-) + D-glyceraldehyde 3-phosphate <-> D-xylulose 5-phosphate(2-) + phosphate  (intracellular)
   Genes: MetaCyc_GHKD_1973_MONOMER

22. D-Fructose-1,6-bisphosphate 1-phosphohydrolase (MNXR39683_i), EC 3.1.3.11
   H2O + D-fructofuranose 1,6-bisphosphate(4-) <-> beta-D-fructofuranose 6-phosphate(2-) + phosphate  (intracellular)
   Genes: Mmwyl1_4138 or MetaCyc_GHKD_4235_MONOMER

23. alpha-D-Glucose 6-phosphate ketol-isomerase (MNXR35757_i), EC 5.3.1.9
   beta-D-fructofuranose 6-phosphate(2-) <-> alpha-D-glucose 6-phosphate(2-)  (intracellular)
   Genes: Mmwyl1_4018 or MetaCyc_GHKD_4115_MONOMER

24. ATP:D-fructose-6-phosphate 1-phosphotransferase (MNXR39694_i), EC 2.7.1.11
   H(+) + D-fructofuranose 1,6-bisphosphate(4-) + ADP <-> ATP + beta-D-fructofuranose 6-phosphate(2-)  (intracellular)
   Genes: Mmwyl1_4138

25. ADP:D-fructose-6-phosphate 1-phosphotransferase (MNXR39702_i), EC 2.7.1.146
   H(+) + AMP + D-fructofuranose 1,6-bisphosphate(4-) <-> ADP + beta-D-fructofuranose 6-phosphate(2-)  (intracellular)
   Genes: Mmwyl1_4138

26. R02750 (MNXR34453_i), EC 2.7.1.15
   H(+) + 2-deoxy-D-ribofuranose 5-phosphate(2-) + ADP <-> ATP + Deoxyribose  (intracellular)
   Genes: Mmwyl1_1534

27. D-glucose:ubiquinone oxidoreductase (MNXR36337_i), EC 1.1.5.2
   D-glucono-1,5-lactone + Ubiquinol <-> D-glucopyranose + Ubiquinone  (intracellular)
   Genes: Mmwyl1_0992

28. D-glucose:acceptor 1-oxidoreductase (MNXR56635_i), EC 1.1.99.10, 1.1.99.35
   AH2 + D-glucono-1,5-lactone <-> D-glucopyranose + an oxidized electron acceptor  (intracellular)
   Genes: Mmwyl1_0992

29. ATP:(R)-glycerate 2-phosphotransferase (MNXR2757_i), EC 2.7.1.165, 2.7.1.31
   H(+) + 2-phospho-D-glycerate + ADP <-> D-glycerate + ATP  (intracellular)
   Genes: MetaCyc_GHKD_248_MONOMER